# Cell division > meiotic recombination > meiotic crossover > class I interference-sensitive crossover pathway > PP4 phosphatase complex > catalytic component PPX/HCR

Organism: Beta vulgaris subsp. vulgaris
Source: MapMan bin assignment (MapMan store resource 534)

Genes assigned to this bin (1):
- bv4_089300_wujk

Identifier: 13.3.5.1.11.1
Parent bin: Cell division > meiotic recombination > meiotic crossover > class I interference-sensitive crossover pathway > PP4 phosphatase complex
